Virion - Human immunodeficiency virus - Trachemys scripta elegans (red-eared slider)
KEGG pathway tst03260
Organism: Trachemys scripta elegans (red-eared slider) (Eukaryotes > Animals > Reptiles > Testudines)
The steps and any description are KEGG's general ones. This genome's genes are matched to them by orthology.
Class: Genetic Information Processing > Information processing in viruses

Genes
* 117872470: C-C chemokine receptor type 5-like [K04180]
* 117872471: C-C chemokine receptor type 5-like [K04180]
* 117872473: C-C chemokine receptor type 5-like [K04180]
* CXCR4 (117885175): C-X-C chemokine receptor type 4 [K04189]
* CD4 (117885813): T-cell surface glycoprotein CD4 isoform X1 [K06454]
* 117888586: hepatic lectin-like [K06563]
